Limonene and pinene degradation in Phocaeicola faecalis
Subsystem of 2786956.3 (emmamglass/ProbioticsAndWomensHealth), a genome-scale metabolic model of Phocaeicola faecalis. It holds 3 reactions and 2 genes.
The model file names no subsystems; reactions are grouped by the subsystem or pathway that their identifiers have in BiGG, VMH, KEGG or MetaCyc, so a group may be only a fragment of its pathway.
Identifiers like osg:BST96_01770 are KEGG genes, often of other species, which seem to stand in for this genome's matching genes.

1. Perillyl-alcohol:NAD+ oxidoreductase (rxn02772_c), EC 1.1.1.144
   Perillyl alcohol + NAD ⇌ Perillaldehyde + NADH + H+  (cytosol)
   Genes: ag:AAC25032

2. limonene-1,2-epoxide hydrolase (rxn16224_c), EC 3.3.2.8
   (1R,2R,4S)-1-methyl-4-(prop-1-en-2-yl)cyclohexane-1,2-diol → (4S)-Limonene-1,2-epoxide + H2O  (cytosol)
   Genes: osg:BST96_01770

3. limonene-1,2-epoxide hydrolase (rxn04034_c), EC 3.3.2.8
   Limonene-1,2-diol → Limonene oxide + H2O  (cytosol)
   Genes: osg:BST96_01770